External stimuli response > symbiont > symbiosis signalling pathway > LysM receptor kinase (NFR1/LYK3)
Trifolium pratense, MapMan bin assignment (PLAZA 5.0)

Identifier: 26.10.1.1
Parent bin: External stimuli response > symbiont > symbiosis signalling pathway

Genes assigned to this bin (3):
- TPR.G19309
- TPR.G34482
- TPR.G34500
